Galactose metabolism in [Clostridium] scindens ATCC 35704

Class: Carbohydrate metabolism. Proteins placed by automatic annotation (unreviewed entries).

Member: galactokinase (EC 2.7.1.6). Genes: galK (HDCHBGLK_01716, A0A494WKT9)
  alpha-D-galactose + ATP = alpha-D-galactose 1-phosphate + ADP + H(+) [RHEA:13553]
Member: UDP-glucose--hexose-1-phosphate uridylyltransferase (EC 2.7.7.12). Genes: galT (HDCHBGLK_01717, B0NJU6)
  alpha-D-galactose 1-phosphate + UDP-alpha-D-glucose = alpha-D-glucose 1-phosphate + UDP-alpha-D-galactose [RHEA:13989]
Member: UDP-glucose 4-epimerase (EC 5.1.3.2). Genes: galE_1 (HDCHBGLK_01386, B0NI67)
  UDP-alpha-D-glucose = UDP-alpha-D-galactose [RHEA:22168]
